Purine nucleoside salvage in Phocaeicola dorei CL02T12C06

Class: Purine metabolism. Proteins placed by automatic annotation (unreviewed entries).

Other members. Genes: HMPREF1064_03037 (I8W2M4)
